MapMan bin: Protein modification > glycosylation > O-linked glycosylation > hydroxyproline O-linked glycosylation > arabinosyltransferase (XEG113)
Species: Zoysia japonica ssp. nagirizaki
Database: MapMan bin assignment (PLAZA 5.0)
Identifier: 18.1.2.1.3
Parent bin: Protein modification > glycosylation > O-linked glycosylation > hydroxyproline O-linked glycosylation

Genes assigned to this bin (1):
- Zjn_sc00019.1.g00540.1.am.mkhc
